Pathway: Bacterial secretion system - Bradyrhizobium icense
KEGG pathway bic03070
Organism: Bradyrhizobium icense (Prokaryotes > Bacteria > Alphaproteobacteria > Bradyrhizobium)
The steps and any description are KEGG's general ones. This genome's genes are matched to them by orthology.
Class: Environmental Information Processing > Membrane transport

Genes
  LMTR13_11170: transporter [K12340]
  LMTR13_20570: channel protein TolC [K12340]
  LMTR13_24170: EscJ/YscJ/HrcJ family type III secretion inner membrane ring protein [K03222]
  LMTR13_24140: EscR/YscR/HrcR family type III secretion system export apparatus protein [K03226]
  LMTR13_24135: EscS/YscS/HrcS family type III secretion system export apparatus protein [K03227]
  LMTR13_24130: EscT/YscT/HrcT family type III secretion system export apparatus protein [K03228]
  LMTR13_24125: EscU/YscU/HrcU family type III secretion system export apparatus switch protein [K03229]
  LMTR13_24250: EscV/YscV/HrcV family type III secretion system export apparatus protein [K03230]
  LMTR13_24155: EscN/YscN/HrcN family type III secretion system ATPase [K03224; EC 7.4.2.8]
  LMTR13_24145: translocation protein [K03225]
  LMTR13_24160: nodulation protein NolV [K03223]
  LMTR13_09695: type II secretion system protein GspD [K02453]
  LMTR13_09715: hypothetical protein [K02455]
  LMTR13_09820: type II secretion system protein GspG [K02456]
  LMTR13_09720: type II secretion system protein GspH [K02457]
  LMTR13_09725: hypothetical protein [K02458]
  LMTR13_09730: hypothetical protein [K02459]
  LMTR13_09705: hypothetical protein [K02460]
  LMTR13_09735: hypothetical protein [K02461]
  LMTR13_09740: hypothetical protein [K02462]
  LMTR13_09710: secretion system protein E [K02454; EC 7.4.2.8]
  LMTR13_19475: protein-export membrane protein SecD [K03072]
  LMTR13_19480: protein-export membrane protein SecF [K03074]
  LMTR13_16655: preprotein translocase subunit SecE [K03073]
  LMTR13_19220: preprotein translocase subunit SecG [K03075]
  LMTR13_16845: preprotein translocase subunit SecY [K03076]
  LMTR13_19470: preprotein translocase subunit YajC [K03210]
  LMTR13_02590: membrane protein insertase YidC [K03217]
  LMTR13_01635: preprotein translocase subunit SecA [K03070; EC 7.4.2.8]
  LMTR13_37760: signal recognition particle-docking protein FtsY [K03110]
  LMTR13_00025: protein-export chaperone SecB [K03071]
  LMTR13_37825: signal recognition particle protein [K03106; EC 3.6.5.4]
  LMTR13_19420: preprotein translocase subunit TatA [K03116]
  LMTR13_19425: twin arginine-targeting protein translocase TatB [K03117]
  LMTR13_19430: twin arginine-targeting protein translocase TatC [K03118]
  LMTR13_12250: conjugal transfer protein TraG
  LMTR13_23710: conjugal transfer protein TraG
